Target: Pla2g4d
Organism: Rattus norvegicus (translated from human by orthology)
Identifier: D3ZQH6

Regulation collected from pathway and interaction resources:
1. Signalling regulators without a cited paper, each activates Pla2g4d: Mapk1, Mapk3 [Wang]
2. A0A0G2JSI8 regulates transcription of Pla2g4d [HTRIdb; PMID 20610535]